4-aminobutanoate degradation in Catharus fuscescens

Class: Amino-acid degradation. Proteins placed by automatic annotation (unreviewed entries).

Member: succinate-semialdehyde dehydrogenase (NAD(+)) (EC 1.2.1.24); succinate-semialdehyde dehydrogenase [NAD(P)(+)] (EC 1.2.1.16). Genes: Aldh5a1 (CATFUS_R14454, A0A7L2D3M0)
  succinate semialdehyde + NAD(+) + H2O = succinate + NADH + 2 H(+) [RHEA:13217]
